# Ubiquinone and other terpenoid-quinone biosynthesis - Roseomonas cutis
KEGG pathway rcd00130
Organism: Roseomonas cutis (Prokaryotes > Bacteria > Alphaproteobacteria > Roseomonas)
The steps and any description are KEGG's general ones. This genome's genes are matched to them by orthology.
Only part of this genome's gene assignments is listed here.
Class: Metabolism > Metabolism of cofactors and vitamins

[Reactions]
* Phylloquinone => Phylloquinol. Phylloquinone + NADH + H+ <=> Phylloquinol + NAD+ (R03816, EC 1.6.5.2). Catalysed by NAD(P)H dehydrogenase (quinone): wrbA (LPC08_13015).
* Menaquinone => Menaquinol. Menaquinone + H+ + NADH <=> Menaquinol + NAD+ (R02964, EC 1.6.5.2). Catalysed by NAD(P)H dehydrogenase (quinone): wrbA.
